Organism: Oryza barthii
Source: PlantRegMap (part 6 of 7)
Method: promoter scan with the factor's binding motif, no further support

Genes with the motif in their promoter, continued:
OBART08G00020, OBART08G00030, OBART08G00050, OBART08G00060, OBART08G00080, OBART08G00090, OBART08G00110, OBART08G00150, OBART08G00190, OBART08G00240, OBART08G00260, OBART08G00270, OBART08G00280, OBART08G00300, OBART08G00310, OBART08G00330, OBART08G00340, OBART08G00350, OBART08G00370, OBART08G00380, OBART08G00390, OBART08G00430, OBART08G00480, OBART08G00500, OBART08G00510,
OBART08G00520, OBART08G00540, OBART08G00550, OBART08G00560, OBART08G00570, OBART08G00640, OBART08G00650, OBART08G00660, OBART08G00670, OBART08G00680, OBART08G00700, OBART08G00720, OBART08G00730, OBART08G00760, OBART08G00780, OBART08G00830, OBART08G00840, OBART08G00850, OBART08G00900, OBART08G00910, OBART08G00930, OBART08G00970, OBART08G00990, OBART08G01020, OBART08G01110,
OBART08G01120, OBART08G01140, OBART08G01160, OBART08G01170, OBART08G01180, OBART08G01190, OBART08G01250, OBART08G01270, OBART08G01280, OBART08G01300, OBART08G01330, OBART08G01340, OBART08G01360, OBART08G01370, OBART08G01380, OBART08G01390, OBART08G01440, OBART08G01450, OBART08G01470, OBART08G01480, OBART08G01580, OBART08G01610, OBART08G01620, OBART08G01630, OBART08G01650,
OBART08G01660, OBART08G01690, OBART08G01700, OBART08G01740, OBART08G01750, OBART08G01790, OBART08G01800, OBART08G01830, OBART08G01850, OBART08G01860, OBART08G02020, OBART08G02030, OBART08G02050, OBART08G02080, OBART08G02090, OBART08G02100, OBART08G02110, OBART08G02130, OBART08G02140, OBART08G02150, OBART08G02170, OBART08G02180, OBART08G02230, OBART08G02350, OBART08G02360,
OBART08G02400, OBART08G02420, OBART08G02440, OBART08G02450, OBART08G02470, OBART08G02510, OBART08G02560, OBART08G02600, OBART08G02630, OBART08G02660, OBART08G02720, OBART08G02730, OBART08G02750, OBART08G02760, OBART08G02800, OBART08G02840, OBART08G02850, OBART08G02860, OBART08G02880, OBART08G02930, OBART08G02940, OBART08G02980, OBART08G03000, OBART08G03050, OBART08G03060,
OBART08G03090, OBART08G03110, OBART08G03130, OBART08G03200, OBART08G03210, OBART08G03230, OBART08G03240, OBART08G03250, OBART08G03270, OBART08G03290, OBART08G03300, OBART08G03320, OBART08G03330, OBART08G03350, OBART08G03360, OBART08G03400, OBART08G03420, OBART08G03440, OBART08G03500, OBART08G03510, OBART08G03520, OBART08G03570, OBART08G03580, OBART08G03610, OBART08G03670,
OBART08G03680, OBART08G03690, OBART08G03700, OBART08G03720, OBART08G03730, OBART08G03740, OBART08G03750, OBART08G03770, OBART08G03790, OBART08G03810, OBART08G03830, OBART08G03840, OBART08G03860, OBART08G03880, OBART08G03910, OBART08G03920, OBART08G03960, OBART08G03970, OBART08G04010, OBART08G04050, OBART08G04080, OBART08G04110, OBART08G04120, OBART08G04140, OBART08G04150,
OBART08G04160, OBART08G04170, OBART08G04180, OBART08G04190, OBART08G04200, OBART08G04210, OBART08G04220, OBART08G04240, OBART08G04270, OBART08G04330, OBART08G04390, OBART08G04400, OBART08G04410, OBART08G04470, OBART08G04490, OBART08G04500, OBART08G04530, OBART08G04550, OBART08G04600, OBART08G04610, OBART08G04620, OBART08G04650, OBART08G04660, OBART08G04700, OBART08G04770,
OBART08G04780, OBART08G04790, OBART08G04800, OBART08G04850, OBART08G04860, OBART08G04870, OBART08G04900, OBART08G04960, OBART08G04970, OBART08G05080, OBART08G05090, OBART08G05100, OBART08G05130, OBART08G05150, OBART08G05200, OBART08G05230, OBART08G05270, OBART08G05300, OBART08G05340, OBART08G05370, OBART08G05420, OBART08G05430, OBART08G05440, OBART08G05460, OBART08G05490,
OBART08G05520, OBART08G05580, OBART08G05590, OBART08G05600, OBART08G05730, OBART08G05740, OBART08G05770, OBART08G05780, OBART08G05810, OBART08G05850, OBART08G05870, OBART08G05880, OBART08G05910, OBART08G05960, OBART08G05970, OBART08G06020, OBART08G06040, OBART08G06050, OBART08G06060, OBART08G06100, OBART08G06180, OBART08G06270, OBART08G06280, OBART08G06290, OBART08G06300,
OBART08G06310, OBART08G06360, OBART08G06390, OBART08G06420, OBART08G06440, OBART08G06450, OBART08G06470, OBART08G06480, OBART08G06510, OBART08G06520, OBART08G06570, OBART08G06590, OBART08G06600, OBART08G06610, OBART08G06620, OBART08G06650, OBART08G06710, OBART08G06730, OBART08G06740, OBART08G06750, OBART08G06790, OBART08G06850, OBART08G06860, OBART08G06880, OBART08G06920,
OBART08G06940, OBART08G07000, OBART08G07020, OBART08G07060, OBART08G07070, OBART08G07080, OBART08G07100, OBART08G07120, OBART08G07160, OBART08G07180, OBART08G07210, OBART08G07240, OBART08G07280, OBART08G07310, OBART08G07320, OBART08G07360, OBART08G07400, OBART08G07410, OBART08G07420, OBART08G07450, OBART08G07470, OBART08G07480, OBART08G07530, OBART08G07560, OBART08G07570,
OBART08G07600, OBART08G07610, OBART08G07620, OBART08G07630, OBART08G07640, OBART08G07730, OBART08G07790, OBART08G07870, OBART08G07880, OBART08G07900, OBART08G07910, OBART08G07960, OBART08G07970, OBART08G07990, OBART08G08030, OBART08G08070, OBART08G08080, OBART08G08110, OBART08G08120, OBART08G08160, OBART08G08180, OBART08G08200, OBART08G08220, OBART08G08230, OBART08G08260,
OBART08G08280, OBART08G08320, OBART08G08380, OBART08G08400, OBART08G08430, OBART08G08450, OBART08G08500, OBART08G08510, OBART08G08530, OBART08G08580, OBART08G08610, OBART08G08620, OBART08G08650, OBART08G08700, OBART08G08710, OBART08G08720, OBART08G08740, OBART08G08750, OBART08G08890, OBART08G08950, OBART08G08980, OBART08G09030, OBART08G09050, OBART08G09100, OBART08G09110,
OBART08G09130, OBART08G09140, OBART08G09190, OBART08G09230, OBART08G09240, OBART08G09250, OBART08G09300, OBART08G09360, OBART08G09400, OBART08G09420, OBART08G09490, OBART08G09500, OBART08G09530, OBART08G09540, OBART08G09570, OBART08G09670, OBART08G09700, OBART08G09710, OBART08G09720, OBART08G09750, OBART08G09790, OBART08G09890, OBART08G09910, OBART08G09970, OBART08G09990,
OBART08G10000, OBART08G10030, OBART08G10040, OBART08G10060, OBART08G10080, OBART08G10130, OBART08G10150, OBART08G10160, OBART08G10180, OBART08G10200, OBART08G10230, OBART08G10270, OBART08G10280, OBART08G10300, OBART08G10310, OBART08G10330, OBART08G10340, OBART08G10350, OBART08G10360, OBART08G10370, OBART08G10380, OBART08G10440, OBART08G10500, OBART08G10540, OBART08G10650,
OBART08G10670, OBART08G10680, OBART08G10690, OBART08G10720, OBART08G10780, OBART08G10840, OBART08G10890, OBART08G10900, OBART08G10920, OBART08G10960, OBART08G11000, OBART08G11050, OBART08G11090, OBART08G11100, OBART08G11160, OBART08G11200, OBART08G11210, OBART08G11220, OBART08G11260, OBART08G11300, OBART08G11330, OBART08G11340, OBART08G11360, OBART08G11380, OBART08G11420,
OBART08G11480, OBART08G11540, OBART08G11570, OBART08G11620, OBART08G11650, OBART08G11670, OBART08G11720, OBART08G11780, OBART08G11790, OBART08G11850, OBART08G12000, OBART08G12010, OBART08G12030, OBART08G12040, OBART08G12150, OBART08G12220, OBART08G12270, OBART08G12330, OBART08G12340, OBART08G12350, OBART08G12360, OBART08G12400, OBART08G12410, OBART08G12490, OBART08G12500,
OBART08G12520, OBART08G12540, OBART08G12580, OBART08G12610, OBART08G12620, OBART08G12710, OBART08G12720, OBART08G12760, OBART08G12770, OBART08G12780, OBART08G12790, OBART08G12820, OBART08G12860, OBART08G12980, OBART08G12990, OBART08G13090, OBART08G13110, OBART08G13120, OBART08G13180, OBART08G13220, OBART08G13270, OBART08G13280, OBART08G13290, OBART08G13320, OBART08G13340,
OBART08G13380, OBART08G13410, OBART08G13420, OBART08G13430, OBART08G13450, OBART08G13480, OBART08G13490, OBART08G13500, OBART08G13520, OBART08G13560, OBART08G13570, OBART08G13620, OBART08G13630, OBART08G13640, OBART08G13730, OBART08G13780, OBART08G13790, OBART08G13870, OBART08G13880, OBART08G13960, OBART08G13980, OBART08G14030, OBART08G14040, OBART08G14050, OBART08G14070,
OBART08G14120, OBART08G14200, OBART08G14220, OBART08G14250, OBART08G14280, OBART08G14330, OBART08G14340, OBART08G14400, OBART08G14480, OBART08G14500, OBART08G14520, OBART08G14610, OBART08G14620, OBART08G14630, OBART08G14710, OBART08G14720, OBART08G14740, OBART08G14820, OBART08G14840, OBART08G14880, OBART08G14910, OBART08G14930, OBART08G14960, OBART08G14970, OBART08G14990,
OBART08G15010, OBART08G15140, OBART08G15160, OBART08G15180, OBART08G15200, OBART08G15210, OBART08G15240, OBART08G15270, OBART08G15310, OBART08G15330, OBART08G15380, OBART08G15390, OBART08G15400, OBART08G15410, OBART08G15420, OBART08G15430, OBART08G15450, OBART08G15470, OBART08G15490, OBART08G15500, OBART08G15520, OBART08G15590, OBART08G15600, OBART08G15610, OBART08G15640,
OBART08G15650, OBART08G15680, OBART08G15700, OBART08G15720, OBART08G15730, OBART08G15740, OBART08G15750, OBART08G15800, OBART08G15820, OBART08G15840, OBART08G15890, OBART08G15910, OBART08G15930, OBART08G15940, OBART08G15990, OBART08G16000, OBART08G16030, OBART08G16040, OBART08G16050, OBART08G16080, OBART08G16120, OBART08G16180, OBART08G16220, OBART08G16250, OBART08G16260,
OBART08G16270, OBART08G16320, OBART08G16340, OBART08G16350, OBART08G16370, OBART08G16390, OBART08G16440, OBART08G16450, OBART08G16470, OBART08G16500, OBART08G16520, OBART08G16710, OBART08G16720, OBART08G16770, OBART08G16790, OBART08G16810, OBART08G16820, OBART08G16870, OBART08G16880, OBART08G16930, OBART08G16940, OBART08G16980, OBART08G16990, OBART08G17010, OBART08G17020,
OBART08G17060, OBART08G17070, OBART08G17100, OBART08G17140, OBART08G17160, OBART08G17180, OBART08G17220, OBART08G17230, OBART08G17290, OBART08G17300, OBART08G17340, OBART08G17370, OBART08G17390, OBART08G17420, OBART08G17480, OBART08G17490, OBART08G17530, OBART08G17540, OBART08G17560, OBART08G17620, OBART08G17670, OBART08G17690, OBART08G17700, OBART08G17710, OBART08G17780,
OBART08G17810, OBART08G17870, OBART08G17900, OBART08G17910, OBART08G17930, OBART08G17940, OBART08G17980, OBART08G18020, OBART08G18030, OBART08G18120, OBART08G18140, OBART08G18230, OBART08G18260, OBART08G18290, OBART08G18300, OBART08G18330, OBART08G18350, OBART08G18360, OBART08G18370, OBART08G18530, OBART08G18550, OBART08G18560, OBART08G18650, OBART08G18660, OBART08G18740,
OBART08G18760, OBART08G18790, OBART08G18800, OBART08G18810, OBART08G18840, OBART08G18850, OBART08G18860, OBART08G18910, OBART08G18980, OBART08G19080, OBART08G19090, OBART08G19110, OBART08G19120, OBART08G19180, OBART08G19190, OBART08G19250, OBART08G19270, OBART08G19280, OBART08G19320, OBART08G19330, OBART08G19340, OBART08G19420, OBART08G19430, OBART08G19440, OBART08G19450,
OBART08G19460, OBART08G19550, OBART08G19560, OBART08G19620, OBART08G19640, OBART08G19660, OBART08G19710, OBART08G19720, OBART08G19760, OBART08G19780, OBART08G19810, OBART08G19830, OBART08G19860, OBART08G19870, OBART08G19920, OBART08G19930, OBART08G19960, OBART08G19970, OBART08G20010, OBART08G20020, OBART08G20060, OBART08G20080, OBART08G20090, OBART08G20100, OBART08G20110,
OBART08G20120, OBART08G20130, OBART08G20160, OBART08G20180, OBART08G20210, OBART08G20220, OBART08G20250, OBART08G20280, OBART08G20310, OBART08G20340, OBART08G20370, OBART08G20380, OBART08G20480, OBART08G20490, OBART08G20530, OBART08G20540, OBART08G20560, OBART08G20700, OBART08G20720, OBART08G20730, OBART08G20740, OBART08G20760, OBART08G20780, OBART08G20840, OBART08G20860,
OBART08G20880, OBART08G20930, OBART08G20940, OBART08G20950, OBART08G21000, OBART08G21010, OBART08G21030, OBART08G21070, OBART08G21140, OBART08G21150, OBART08G21190, OBART08G21210, OBART08G21280, OBART08G21300, OBART08G21310, OBART08G21320, OBART08G21340, OBART08G21370, OBART08G21440, OBART08G21450, OBART08G21470, OBART08G21510, OBART08G21560, OBART08G21610, OBART08G21640,
OBART08G21650, OBART08G21660, OBART08G21670, OBART08G21700, OBART08G21710, OBART08G21720, OBART08G21750, OBART08G21760, OBART08G21770, OBART08G21800, OBART08G21820, OBART08G21830, OBART08G21840, OBART08G21860, OBART08G21870, OBART08G21900, OBART08G21930, OBART08G21970, OBART08G21990, OBART08G22000, OBART08G22030, OBART08G22060, OBART08G22110, OBART08G22150, OBART08G22190,
OBART08G22210, OBART08G22220, OBART08G22250, OBART08G22260, OBART08G22280, OBART08G22330, OBART08G22350, OBART08G22360, OBART08G22370, OBART08G22410, OBART08G22420, OBART08G22450, OBART08G22470, OBART08G22490, OBART08G22500, OBART08G22510, OBART08G22520, OBART08G22550, OBART08G22560, OBART08G22590, OBART08G22600, OBART08G22610, OBART08G22640, OBART08G22660, OBART08G22690,
OBART08G22740, OBART08G22750, OBART08G22780, OBART08G22800, OBART08G22830, OBART08G22850, OBART08G22870, OBART08G22940, OBART08G22960, OBART08G22980, OBART08G23000, OBART08G23030, OBART08G23050, OBART08G23080, OBART08G23120, OBART08G23130, OBART08G23200, OBART08G23250, OBART08G23260, OBART08G23280, OBART08G23330, OBART08G23360, OBART08G23370, OBART08G23380, OBART08G23390,
OBART08G23400, OBART08G23410, OBART08G23420, OBART08G23440, OBART08G23450, OBART08G23500, OBART08G23510, OBART08G23520, OBART08G23530, OBART08G23550, OBART08G23590, OBART08G23610, OBART08G23680, OBART08G23690, OBART08G23700, OBART08G23740, OBART08G23750, OBART08G23800, OBART08G23810, OBART08G23820, OBART08G23830, OBART08G23840, OBART08G23870, OBART08G23890, OBART08G23910,
OBART08G23920, OBART08G23940, OBART08G23950, OBART08G24020, OBART08G24030, OBART08G24050, OBART08G24070, OBART08G24130, OBART08G24140, OBART09G00040, OBART09G00070, OBART09G00080, OBART09G00140, OBART09G00150, OBART09G00170, OBART09G00180, OBART09G00200, OBART09G00230, OBART09G00250, OBART09G00260, OBART09G00280, OBART09G00300, OBART09G00360, OBART09G00370, OBART09G00420,
OBART09G00430, OBART09G00440, OBART09G00470, OBART09G00510, OBART09G00520, OBART09G00530, OBART09G00540, OBART09G00580, OBART09G00630, OBART09G00640, OBART09G00660, OBART09G00680, OBART09G00700, OBART09G00710, OBART09G00760, OBART09G00780, OBART09G00800, OBART09G00990, OBART09G01000, OBART09G01010, OBART09G01050, OBART09G01060, OBART09G01070, OBART09G01080, OBART09G01090,
OBART09G01110, OBART09G01160, OBART09G01170, OBART09G01230, OBART09G01240, OBART09G01270, OBART09G01290, OBART09G01320, OBART09G01390, OBART09G01410, OBART09G01430, OBART09G01450, OBART09G01530, OBART09G01560, OBART09G01600, OBART09G01620, OBART09G01650, OBART09G01660, OBART09G01710, OBART09G01730, OBART09G01800, OBART09G01810, OBART09G01820, OBART09G01830, OBART09G01870,
OBART09G01880, OBART09G01900, OBART09G01910, OBART09G02000, OBART09G02020, OBART09G02030, OBART09G02040, OBART09G02050, OBART09G02090, OBART09G02100, OBART09G02110, OBART09G02130, OBART09G02150, OBART09G02160, OBART09G02170, OBART09G02180, OBART09G02220, OBART09G02240, OBART09G02260, OBART09G02290, OBART09G02310, OBART09G02330, OBART09G02390, OBART09G02480, OBART09G02520,
OBART09G02570, OBART09G02580, OBART09G02590, OBART09G02630, OBART09G02650, OBART09G02710, OBART09G02720, OBART09G02730, OBART09G02740, OBART09G02790, OBART09G02820, OBART09G02830, OBART09G02850, OBART09G02880, OBART09G02900, OBART09G02910, OBART09G02920, OBART09G03040, OBART09G03090, OBART09G03150, OBART09G03200, OBART09G03210, OBART09G03220, OBART09G03230, OBART09G03250,
OBART09G03290, OBART09G03320, OBART09G03350, OBART09G03360, OBART09G03380, OBART09G03430, OBART09G03440, OBART09G03480, OBART09G03510, OBART09G03570, OBART09G03580, OBART09G03590, OBART09G03600, OBART09G03610, OBART09G03620, OBART09G03650, OBART09G03670, OBART09G03690, OBART09G03700, OBART09G03710, OBART09G03720, OBART09G03780, OBART09G03830, OBART09G03840, OBART09G03910,
OBART09G03920, OBART09G03930, OBART09G03980, OBART09G03990, OBART09G04000, OBART09G04030, OBART09G04070, OBART09G04100, OBART09G04130, OBART09G04150, OBART09G04160, OBART09G04190, OBART09G04230, OBART09G04270, OBART09G04280, OBART09G04300, OBART09G04310, OBART09G04320, OBART09G04370, OBART09G04380, OBART09G04460, OBART09G04480, OBART09G04490, OBART09G04500, OBART09G04510,
OBART09G04520, OBART09G04540, OBART09G04550, OBART09G04630, OBART09G04660, OBART09G04670, OBART09G04690, OBART09G04710, OBART09G04740, OBART09G04810, OBART09G04820, OBART09G04830, OBART09G04850, OBART09G04860, OBART09G04870, OBART09G04920, OBART09G04930, OBART09G04970, OBART09G04980, OBART09G05020, OBART09G05060, OBART09G05080, OBART09G05100, OBART09G05110, OBART09G05240,
OBART09G05300, OBART09G05330, OBART09G05350, OBART09G05370, OBART09G05490, OBART09G05500, OBART09G05540, OBART09G05550, OBART09G05590, OBART09G05610, OBART09G05630, OBART09G05690, OBART09G05700, OBART09G05730, OBART09G05780, OBART09G05800, OBART09G05830, OBART09G05870, OBART09G05930, OBART09G05950, OBART09G05970, OBART09G06090, OBART09G06100, OBART09G06150, OBART09G06230,
OBART09G06240, OBART09G06250, OBART09G06260, OBART09G06270, OBART09G06340, OBART09G06360, OBART09G06390, OBART09G06420, OBART09G06500, OBART09G06540, OBART09G06550, OBART09G06570, OBART09G06600, OBART09G06620, OBART09G06680, OBART09G06700, OBART09G06710, OBART09G06720, OBART09G06730, OBART09G06750, OBART09G06770, OBART09G06780, OBART09G06800, OBART09G06810, OBART09G06820,
OBART09G06860, OBART09G06880, OBART09G06920, OBART09G06940, OBART09G06950, OBART09G07080, OBART09G07090, OBART09G07100, OBART09G07110, OBART09G07170, OBART09G07210, OBART09G07330, OBART09G07340, OBART09G07350, OBART09G07360, OBART09G07400, OBART09G07410, OBART09G07430, OBART09G07440, OBART09G07460, OBART09G07470, OBART09G07490, OBART09G07500, OBART09G07510, OBART09G07560,
OBART09G07570, OBART09G07590, OBART09G07640, OBART09G07650, OBART09G07690, OBART09G07730, OBART09G07790, OBART09G07840, OBART09G07900, OBART09G07910, OBART09G07930, OBART09G07980, OBART09G08000, OBART09G08050, OBART09G08100, OBART09G08170, OBART09G08180, OBART09G08210, OBART09G08220, OBART09G08240, OBART09G08290, OBART09G08310, OBART09G08320, OBART09G08340, OBART09G08370,
OBART09G08470, OBART09G08510, OBART09G08600, OBART09G08650, OBART09G08680, OBART09G08700, OBART09G08760, OBART09G08790, OBART09G08800, OBART09G08820, OBART09G08830, OBART09G08840, OBART09G08860, OBART09G08880, OBART09G09030, OBART09G09070, OBART09G09080, OBART09G09090, OBART09G09110, OBART09G09120, OBART09G09230, OBART09G09240, OBART09G09260, OBART09G09280, OBART09G09300,
OBART09G09310, OBART09G09320, OBART09G09350, OBART09G09360, OBART09G09400, OBART09G09450, OBART09G09550, OBART09G09610, OBART09G09620, OBART09G09650, OBART09G09670, OBART09G09840, OBART09G09860, OBART09G09880, OBART09G09890, OBART09G09950, OBART09G09960, OBART09G10040, OBART09G10100, OBART09G10130, OBART09G10150, OBART09G10200, OBART09G10220, OBART09G10260, OBART09G10280,
OBART09G10400, OBART09G10440, OBART09G10470, OBART09G10490, OBART09G10500, OBART09G10520, OBART09G10530, OBART09G10540, OBART09G10640, OBART09G10690, OBART09G10700, OBART09G10730, OBART09G10750, OBART09G10860, OBART09G10870, OBART09G10940, OBART09G10950, OBART09G10960, OBART09G10970, OBART09G11000, OBART09G11020, OBART09G11040, OBART09G11050, OBART09G11070, OBART09G11130,
OBART09G11170, OBART09G11250, OBART09G11260, OBART09G11270, OBART09G11280, OBART09G11300, OBART09G11340, OBART09G11350, OBART09G11360, OBART09G11370, OBART09G11390, OBART09G11400, OBART09G11410, OBART09G11450, OBART09G11460, OBART09G11470, OBART09G11480, OBART09G11530, OBART09G11540, OBART09G11590, OBART09G11610, OBART09G11630, OBART09G11640, OBART09G11650, OBART09G11660,
OBART09G11700, OBART09G11710, OBART09G11730, OBART09G11800, OBART09G11810, OBART09G11850, OBART09G11870, OBART09G11880, OBART09G11890, OBART09G12030, OBART09G12040, OBART09G12070, OBART09G12110, OBART09G12190, OBART09G12210, OBART09G12220, OBART09G12250, OBART09G12270, OBART09G12300, OBART09G12330, OBART09G12360, OBART09G12390, OBART09G12410, OBART09G12440, OBART09G12460,
OBART09G12470, OBART09G12480, OBART09G12500, OBART09G12530, OBART09G12570, OBART09G12580, OBART09G12600, OBART09G12660, OBART09G12730, OBART09G12740, OBART09G12750, OBART09G12780, OBART09G12840, OBART09G12850, OBART09G12860, OBART09G12870, OBART09G12910, OBART09G12920, OBART09G12940, OBART09G12970, OBART09G12990, OBART09G13070, OBART09G13180, OBART09G13210, OBART09G13250,
OBART09G13260, OBART09G13280, OBART09G13290, OBART09G13300, OBART09G13340, OBART09G13360, OBART09G13460, OBART09G13480, OBART09G13520, OBART09G13530, OBART09G13590, OBART09G13750, OBART09G13760, OBART09G13810, OBART09G13830, OBART09G13990, OBART09G14030, OBART09G14070, OBART09G14100, OBART09G14110, OBART09G14120, OBART09G14130, OBART09G14160, OBART09G14170, OBART09G14210,
OBART09G14240, OBART09G14290, OBART09G14320, OBART09G14360, OBART09G14400, OBART09G14420, OBART09G14430, OBART09G14450, OBART09G14470, OBART09G14630, OBART09G14640, OBART09G14690, OBART09G14700, OBART09G14710, OBART09G14720, OBART09G14730, OBART09G14740, OBART09G14750, OBART09G14760, OBART09G14780, OBART09G14800, OBART09G14820, OBART09G14860, OBART09G14870, OBART09G14880,
OBART09G14890, OBART09G14920, OBART09G14970, OBART09G14990, OBART09G15000, OBART09G15020, OBART09G15060, OBART09G15070, OBART09G15080, OBART09G15100, OBART09G15130, OBART09G15160, OBART09G15170, OBART09G15200, OBART09G15210, OBART09G15230, OBART09G15250, OBART09G15290, OBART09G15300, OBART09G15320, OBART09G15400, OBART09G15410, OBART09G15450, OBART09G15540, OBART09G15560,
OBART09G15570, OBART09G15590, OBART09G15600, OBART09G15620, OBART09G15630, OBART09G15650, OBART09G15690, OBART09G15710, OBART09G15720, OBART09G15730, OBART09G15750, OBART09G15760, OBART09G15780, OBART09G15810, OBART09G15820, OBART09G15850, OBART09G15880, OBART09G15890, OBART09G15910, OBART09G15920, OBART09G15950, OBART09G15960, OBART09G15990, OBART09G16010, OBART09G16050,
OBART09G16060, OBART09G16140, OBART09G16150, OBART09G16210, OBART09G16230, OBART09G16240, OBART09G16300, OBART09G16340, OBART09G16400, OBART09G16440, OBART09G16450, OBART09G16470, OBART09G16520, OBART09G16530, OBART09G16560, OBART09G16630, OBART09G16670, OBART09G16700, OBART09G16740, OBART09G16770, OBART09G16780, OBART09G16800, OBART09G16830, OBART09G16850, OBART09G16890,
OBART09G16900, OBART09G16920, OBART09G16950, OBART09G16960, OBART09G16970, OBART09G17000, OBART09G17050, OBART09G17070, OBART09G17080, OBART09G17090, OBART09G17100, OBART09G17160, OBART09G17180, OBART09G17190, OBART09G17210, OBART09G17220, OBART09G17240, OBART09G17280, OBART09G17300, OBART09G17400, OBART09G17410, OBART09G17480, OBART09G17500, OBART09G17550, OBART09G17580,
OBART09G17630, OBART09G17650, OBART09G17660, OBART09G17670, OBART09G17690, OBART09G17720, OBART09G17750, OBART09G17780, OBART09G17830, OBART09G17870, OBART09G17910, OBART09G17960, OBART09G17980, OBART09G17990, OBART09G18010, OBART09G18020, OBART09G18110, OBART09G18140, OBART09G18170, OBART09G18180, OBART09G18190, OBART09G18200, OBART09G18310, OBART09G18330, OBART09G18370,
OBART09G18440, OBART09G18500, OBART09G18560, OBART09G18570, OBART09G18590, OBART09G18610, OBART09G18790, OBART09G18820, OBART09G18850, OBART09G18890, OBART09G18900, OBART09G18920, OBART09G18990, OBART09G19010, OBART09G19020, OBART09G19120, OBART09G19150, OBART09G19180, OBART09G19200, OBART09G19240, OBART09G19250, OBART09G19260, OBART09G19330, OBART09G19410, OBART09G19420,
OBART09G19440, OBART09G19460, OBART09G19480, OBART09G19490, OBART09G19510, OBART09G19520, OBART09G19590, OBART09G19650, OBART09G19660, OBART09G19720, OBART09G19730, OBART09G19740, OBART09G19760, OBART09G19850, OBART09G19860, OBART09G19880, OBART09G19900, OBART09G19970, OBART09G19980, OBART09G20000, OBART09G20020, OBART09G20040, OBART09G20050, OBART09G20120, OBART09G20130,
OBART09G20150, OBART09G20160, OBART09G20180, OBART09G20190, OBART09G20200, OBART09G20220, OBART09G20250, OBART09G20260, OBART09G20300, OBART09G20320, OBART09G20330, OBART09G20360, OBART09G20380, OBART09G20420, OBART09G20430, OBART09G20490, OBART09G20500, OBART09G20530, OBART10G00010, OBART10G00050, OBART10G00070, OBART10G00100, OBART10G00120, OBART10G00130, OBART10G00150,
OBART10G00170, OBART10G00180, OBART10G00190, OBART10G00200, OBART10G00210, OBART10G00250, OBART10G00260, OBART10G00280, OBART10G00310, OBART10G00330, OBART10G00460, OBART10G00520, OBART10G00560, OBART10G00580, OBART10G00590, OBART10G00600, OBART10G00620, OBART10G00630, OBART10G00640, OBART10G00650, OBART10G00660, OBART10G00670, OBART10G00710, OBART10G00720, OBART10G00770,
OBART10G00830, OBART10G00910, OBART10G00960, OBART10G01010, OBART10G01020, OBART10G01030, OBART10G01100, OBART10G01130, OBART10G01150, OBART10G01170, OBART10G01180, OBART10G01190, OBART10G01200, OBART10G01210, OBART10G01270, OBART10G01290, OBART10G01320, OBART10G01360, OBART10G01440, OBART10G01470, OBART10G01480, OBART10G01560, OBART10G01580, OBART10G01610, OBART10G01650,
OBART10G01860, OBART10G01910, OBART10G01960, OBART10G01980, OBART10G02010, OBART10G02020, OBART10G02060, OBART10G02080, OBART10G02130, OBART10G02140, OBART10G02180, OBART10G02220, OBART10G02240, OBART10G02250, OBART10G02270, OBART10G02290, OBART10G02300, OBART10G02310, OBART10G02320, OBART10G02340, OBART10G02350, OBART10G02490, OBART10G02520, OBART10G02600, OBART10G02610,
OBART10G02670, OBART10G02690, OBART10G02700, OBART10G02710, OBART10G02720, OBART10G02760, OBART10G02800, OBART10G02870, OBART10G02880, OBART10G02900, OBART10G02910, OBART10G02930, OBART10G03000, OBART10G03010, OBART10G03190, OBART10G03200, OBART10G03260, OBART10G03290, OBART10G03330, OBART10G03390, OBART10G03410, OBART10G03440, OBART10G03470, OBART10G03570, OBART10G03610,
OBART10G03640, OBART10G03650, OBART10G03670, OBART10G03780, OBART10G03790, OBART10G03880, OBART10G03930, OBART10G03940, OBART10G03950, OBART10G04010, OBART10G04040, OBART10G04050, OBART10G04070, OBART10G04080, OBART10G04090, OBART10G04130, OBART10G04160, OBART10G04170, OBART10G04200, OBART10G04210, OBART10G04220, OBART10G04250, OBART10G04280, OBART10G04290, OBART10G04350,
OBART10G04370, OBART10G04380, OBART10G04390, OBART10G04420, OBART10G04430, OBART10G04450, OBART10G04500, OBART10G04540, OBART10G04560, OBART10G04590, OBART10G04600, OBART10G04630, OBART10G04780, OBART10G04810, OBART10G04820, OBART10G04830, OBART10G04840, OBART10G04870, OBART10G04910, OBART10G04920, OBART10G04940, OBART10G04970, OBART10G04980, OBART10G04990, OBART10G05000,
OBART10G05020, OBART10G05070, OBART10G05080, OBART10G05100, OBART10G05110, OBART10G05120, OBART10G05200, OBART10G05220, OBART10G05250, OBART10G05270, OBART10G05290, OBART10G05300, OBART10G05380, OBART10G05440, OBART10G05480, OBART10G05560, OBART10G05600, OBART10G05610, OBART10G05640, OBART10G05660, OBART10G05710, OBART10G05730, OBART10G05740, OBART10G05750, OBART10G05760,
OBART10G05780, OBART10G05790, OBART10G05820, OBART10G05830, OBART10G05870, OBART10G05900, OBART10G05930, OBART10G05940, OBART10G05990, OBART10G06020, OBART10G06080, OBART10G06140, OBART10G06160, OBART10G06190, OBART10G06220, OBART10G06230, OBART10G06240, OBART10G06290, OBART10G06310, OBART10G06430, OBART10G06440, OBART10G06490, OBART10G06520, OBART10G06530, OBART10G06550,
OBART10G06570, OBART10G06590, OBART10G06620, OBART10G06650, OBART10G06660, OBART10G06690, OBART10G06710, OBART10G06720, OBART10G06780, OBART10G06790, OBART10G06800, OBART10G06850, OBART10G06880, OBART10G06900, OBART10G06990, OBART10G07000, OBART10G07020, OBART10G07030, OBART10G07050, OBART10G07060, OBART10G07150, OBART10G07190, OBART10G07240, OBART10G07260, OBART10G07290,
OBART10G07300, OBART10G07320, OBART10G07370, OBART10G07410, OBART10G07440, OBART10G07450, OBART10G07520, OBART10G07540, OBART10G07600, OBART10G07620, OBART10G07630, OBART10G07640, OBART10G07650, OBART10G07700, OBART10G07710, OBART10G07730, OBART10G07750, OBART10G07770, OBART10G07780, OBART10G07790, OBART10G07810, OBART10G07850, OBART10G07890, OBART10G07920, OBART10G07980,
OBART10G08000, OBART10G08020, OBART10G08030, OBART10G08080, OBART10G08130, OBART10G08140, OBART10G08160, OBART10G08190, OBART10G08220, OBART10G08230, OBART10G08330, OBART10G08400, OBART10G08440, OBART10G08460, OBART10G08470, OBART10G08500, OBART10G08520, OBART10G08540, OBART10G08570, OBART10G08580, OBART10G08590, OBART10G08600, OBART10G08610, OBART10G08620, OBART10G08660,
OBART10G08690, OBART10G08710, OBART10G08740, OBART10G08790, OBART10G08840, OBART10G08860, OBART10G08890, OBART10G08900, OBART10G08920, OBART10G08930, OBART10G08950, OBART10G08960, OBART10G09000, OBART10G09050, OBART10G09070, OBART10G09100, OBART10G09110, OBART10G09240, OBART10G09260, OBART10G09300, OBART10G09310, OBART10G09350, OBART10G09390, OBART10G09410, OBART10G09420

Regulon: OBART11G10210 targets
